Organism: Oryza meridionalis

Inferred computationally, by protein orthology, from the curated rice pathway; names of forms and residue numbers follow that pathway's proteins.

Steps in order:

(1) glutathione peroxidase
H2O2 + 2 GSH → GSSG + 2 H2O
Compartment: cytosol
Enzyme or catalyst: Glutathione peroxidase., glutathione peroxidase activity (EC 1.11.1.9)
Where:
  GSH = glutathionate(1-)
  GSSG = glutathione disulfide(2-)
  Glutathione peroxidase. = any of OMERI03G16160, OMERI04G17730, OMERI11G08650
Followed by: step 2

(2) Glutathione-disulfide reductase
GSSG + NADPH + H+ → 2 GSH + NADP+
Compartment: cytosol
Enzyme or catalyst: OMERI02G34820, glutathione-disulfide reductase (NADPH) activity (EC 1.8.1.7)
Followed by: step 1

Members (4): OMERI02G34820, OMERI03G16160, OMERI04G17730, OMERI11G08650

These steps make up the pathway: Glutathione redox reactions I
Plant Reactome R-OME-1119437

Part of: Cofactor biosyntheses